Organism: Anabaenopsis circularis NIES-21. Proteins placed by automatic annotation (unreviewed entries).

Sub-pathway: D-alanine from L-alanine
Step 1 of 1: alanine racemase (EC 5.1.1.1). Genes: NIES21_34840 (A0A1Z4GJF4)
  L-alanine = D-alanine [RHEA:20249]

Pathway: D-alanine biosynthesis (amino-acid biosynthesis) in Anabaenopsis circularis NIES-21.
